Organism: Digitaria exilis
Source: MapMan bin assignment (PLAZA 5.0)

Genes assigned to this bin (4):
Dexi1A01G0000630, Dexi1B01G0000530, Dexi7A01G0013870, Dexi7B01G0014690

MapMan bin: Carbohydrate metabolism > sucrose metabolism > degradation > invertase activities > acid beta-fructofuranosidase (VIN)
Identifier: 3.1.4.1.2
Parent bin: Carbohydrate metabolism > sucrose metabolism > degradation > invertase activities
